A KEGG organism pathway
Organism: Lactiplantibacillus kimchii CBA3606 (Prokaryotes > Bacteria > Bacilli > Lactobacillales)
Projected from a reference pathway through KEGG orthologs, so not all of it need apply to this organism.
Only part of this genome's gene assignments is listed here.

Genes:
mutS (C5Z26_04230): DNA mismatch repair protein MutS [K03555]

This pathway is Mismatch repair - Lactiplantibacillus kimchii CBA3606.
KEGG pathway lkc03430
Class: Genetic Information Processing > Replication and repair
